NAD(+) biosynthesis in Lactobacillus equicursoris DSM 19284 = JCM 14600 = CIP 110162

Class: Cofactor biosynthesis. Proteins placed by automatic annotation (unreviewed entries).

Sub-pathway: nicotinate D-ribonucleotide from nicotinate
Step 1 of 1: nicotinate phosphoribosyltransferase (EC 6.3.4.21). Genes: FC20_GL001844 (A0A0R1MAF0)
  5-phospho-alpha-D-ribose 1-diphosphate + nicotinate + ATP + H2O = nicotinate beta-D-ribonucleotide + ADP + phosphate + diphosphate [RHEA:36163]

Sub-pathway: deamido-NAD(+) from nicotinate D-ribonucleotide
Step 1 of 1: nicotinate-nucleotide adenylyltransferase (EC 2.7.7.18). Genes: nadD (FC20_GL000260, K0NU22)
  nicotinate beta-D-ribonucleotide + ATP + H(+) = deamido-NAD(+) + diphosphate [RHEA:22860]

Sub-pathway: NAD(+) from deamido-NAD(+) (ammonia route)
Step 1 of 1: NAD(+) synthase (EC 6.3.1.5). Genes: nadE (FC20_GL001191, K0NSQ6)
  deamido-NAD(+) + NH4(+) + ATP = AMP + diphosphate + NAD(+) + H(+) [RHEA:21188]
